AGORA2 Proteus vulgaris CSUR P1868: Phenylalanine metabolism
Organism: Proteus vulgaris CSUR P1868
10 reactions and 15 genes.
Reactions are grouped by the subsystem they have in other AGORA2 strains.

1. 3-deoxy-D-arabino-heptulosonate 7-phosphate synthetase (DDPA), EC 4.1.2.15
   D-Erythrose 4-phosphate + H2O + Phosphoenolpyruvate => 2-Dehydro-3-deoxy-D-arabino-heptonate 7-phosphate + phosphate  (cytoplasm)
   Genes: unknown gene and (Proteus_vulgaris_CSUR_P1868__.RAST.CDS.3610 or Proteus_vulgaris_CSUR_P1868__.RAST.CDS.3214 or Proteus_vulgaris_CSUR_P1868__.RAST.CDS.2945 or Proteus_vulgaris_CSUR_P1868__.RAST.CDS.3609) and unknown gene

2. 3-dehydroquinate synthase (DHQS), EC 4.2.3.4
   2-Dehydro-3-deoxy-D-arabino-heptonate 7-phosphate => 3-Dehydroquinate + phosphate  (cytoplasm)
   Genes: Proteus_vulgaris_CSUR_P1868__.RAST.CDS.1249

3. 3-dehydroquinate dehydratase, irreversible (DHQTi), EC 4.2.1.10
   3-Dehydroquinate => 3-Dehydroshikimate + H2O  (cytoplasm)
   Genes: Proteus_vulgaris_CSUR_P1868__.RAST.CDS.2277

4. shikimate dehydrogenase (SHK3Dr), EC 1.1.1.25
   3-Dehydroshikimate + H+ + NADPH <=> NADP+ + Shikimate  (cytoplasm)
   Genes: Proteus_vulgaris_CSUR_P1868__.RAST.CDS.3868

5. shikimate kinase (SHKK), EC 2.7.1.71
   ATP + Shikimate => ADP + H+ + Shikimate 5-phosphate  (cytoplasm)
   Genes: Proteus_vulgaris_CSUR_P1868__.RAST.CDS.1248 or Proteus_vulgaris_CSUR_P1868__.RAST.CDS.3629

6. 3-phosphoshikimate 1-carboxyvinyltransferase (PSCVT), EC 2.5.1.19
   Phosphoenolpyruvate + Shikimate 5-phosphate <=> 5-O-(1-Carboxyvinyl)-3-phosphoshikimate + phosphate  (cytoplasm)
   Genes: Proteus_vulgaris_CSUR_P1868__.RAST.CDS.2138

7. chorismate synthase (CHORS), EC 4.2.3.5
   5-O-(1-Carboxyvinyl)-3-phosphoshikimate => chorismate + phosphate  (cytoplasm)
   Genes: Proteus_vulgaris_CSUR_P1868__.RAST.CDS.855

8. L-arogenate:2-oxoglutarate aminotransferase (LARGNAT), EC 2.6.1.57
   L-Arogenate + Oxaloacetate <=> L-aspartate + Prephenate  (cytoplasm)
   Genes: Proteus_vulgaris_CSUR_P1868__.RAST.CDS.3683 or Proteus_vulgaris_CSUR_P1868__.RAST.CDS.431

9. prephenate dehydratase (PPNDH), EC 4.2.1.51
   H+ + Prephenate => CO2 + H2O + keto-phenylpyruvate  (cytoplasm)
   Genes: Proteus_vulgaris_CSUR_P1868__.RAST.CDS.3604

10. Phenylalanine Transaminase (PHETA1), EC 2.6.1.1, 2.6.1.42, 2.6.1.5, 2.6.1.57, 2.6.1.58, 2.6.1.9
   2-Oxoglutarate + L-phenylalanine <=> L-glutamate + keto-phenylpyruvate  (cytoplasm)
   Genes: Proteus_vulgaris_CSUR_P1868__.RAST.CDS.3683 or (Proteus_vulgaris_CSUR_P1868__.RAST.CDS.2191 and unknown gene) or Proteus_vulgaris_CSUR_P1868__.RAST.CDS.431